One subsystem of EMBL GEMs Desulfobacterium autotrophicum HRM2, a genome-scale metabolic model of Desulfobacterium autotrophicum HRM2: 25 reactions and 24 genes.
The model file names no subsystems; reactions are grouped by the subsystem or pathway that their identifiers have in BiGG, VMH, KEGG or MetaCyc, so a group may be only a fragment of its pathway.

- Calcium [cytosol] + Sodium [periplasm] ⇌ Sodium [cytosol] + Calcium [periplasm]. Calcium / sodium antiporter (1:1), encoded by WP_015904370.1 or WP_041273382.1.
- Cadmium [periplasm] → Cadmium [cytosol]. Cadmium (+2) transport in via permease (no H+), encoded by WP_015904319.1.
- H+ [cytosol] + 2 Chloride [periplasm] → 2 Chloride [cytosol] + H+ [periplasm]. Chloride transport out via proton antiport (2:1) (periplasm), encoded by WP_015903536.1 or WP_049770415.1.
- Co2+ [periplasm] → Co2+ [cytosol]. Cobalt transport in via permease (no H+), encoded by WP_015904319.1.
- Reduced FMN + Isethionic acid + O2 → FMN + Glycolaldehyde + H+ + H2O + Sulfite in the cytosol. FMNH2-dependent monooxygenase (EC 1.14.14.5), no gene assigned.
- Ethanesulfonate + Reduced FMN + O2 → Acetaldehyde + FMN + H+ + H2O + Sulfite in the cytosol. FMNH2-dependent monooxygenase (ethanesulfonate), no gene assigned.
- Butanesulfonate + Reduced FMN + O2 → Butanal + FMN + H+ + H2O + Sulfite in the cytosol. FMNH2-dependent monooxygenase (butanesulfonate) (EC 1.14.14.5), no gene assigned.
- Reduced FMN + O2 + Sulfoacetate → FMN + Glyoxylate + H+ + H2O + Sulfite in the cytosol. FMNH2-dependent monooxygenase (sulfoacetate), no gene assigned.
- ATP [cytosol] + H2O [cytosol] + Fe2+ [periplasm] → ADP [cytosol] + Fe2+ [cytosol] + H+ [cytosol] + Phosphate [cytosol]. Iron (II) transport via ABC system (periplasm), encoded by WP_015905015.1.
- Fe2+ [periplasm] → Fe2+ [cytosol]. Iron (+2) transport in via permease (no H+), encoded by WP_015904319.1.
- ATP [cytosol] + H2O [cytosol] + Magnesium [periplasm] → ADP [cytosol] + H+ [cytosol] + Magnesium [cytosol] + Phosphate [cytosol]. Magnesium (Mg+2) ABC transporter (ubtake, periplasm) (EC 3.6.3.2), encoded by WP_015904669.1 or WP_015905922.1.
- Mn2+ [periplasm] → Mn2+ [cytosol]. Manganese transport in via permease (no H+), encoded by WP_015904319.1.
- ATP [cytosol] + H2O [cytosol] + Molybdate [periplasm] → ADP [cytosol] + H+ [cytosol] + Molybdate [cytosol] + Phosphate [cytosol]. Molybdate transport via ABC system (periplasm) (EC 3.6.3.29), encoded by WP_015902886.1 and WP_015902887.1 and WP_041273053.1.
- Sodium [cytosol] + H+ [periplasm] → H+ [cytosol] + Sodium [periplasm]. Sodium transport out via proton antiport (cytoplasm to periplasm), encoded by WP_012663207.1 or WP_015903387.1.
- Ammonium [periplasm] ⇌ Ammonium [cytosol]. Ammonia reversible transport (periplasm), encoded by WP_015906413.1 (can also be spontaneous).
- ATP [cytosol] + H2O [cytosol] + Salmochelin-S4-Fe-III [periplasm] → ADP [cytosol] + H+ [cytosol] + Phosphate [cytosol] + Salmochelin-S4-Fe-III [cytosol]. Salmochelin S4 Fe III transport via ABC system periplasm, no gene assigned.
- Reduced riboflavin + 2 Salmochelin-S4-Fe-III → 2 Fe2+ + 2 H+ + Riboflavin + 2 Salmochelin-S4 in the cytosol. Salmochelin S4 Fe III reduction Fe III unloading, no gene assigned.
- H+ [periplasm] + Salmochelin-S4 [periplasm] → H+ [cytosol] + Salmochelin-S4 [extracellular space]. Salmochelin S4 transport secretion periplasm, no gene assigned.
- ATP [cytosol] + H2O [cytosol] + Sulfate [periplasm] → ADP [cytosol] + H+ [cytosol] + Phosphate [cytosol] + Sulfate [cytosol]. Sulfate transport via ABC system (periplasm) (EC 3.6.3.25), encoded by WP_015902886.1 and WP_015902887.1 and WP_041273053.1.
- Zinc [periplasm] → Zinc [cytosol]. Zinc transport in via permease (no H+), encoded by WP_015904319.1.
- ATP [cytosol] + H2O [cytosol] + Zinc [periplasm] → ADP [cytosol] + H+ [cytosol] + Phosphate [cytosol] + Zinc [cytosol]. Zinc (Zn+2) transport via ABC system (periplasm) (EC 3.6.3.5), encoded by WP_015903114.1 and WP_015903115.1 and WP_015906327.1.
- ATP [cytosol] + Cu2+ [cytosol] + H2O [cytosol] → ADP [cytosol] + H+ [cytosol] + Phosphate [cytosol] + Cu2+ [periplasm]. Copper (Cu+2) ABC transporter (periplasm) (EC 3.6.3.4), encoded by WP_015906108.1.
- Cu2+ [periplasm] → Cu2+ [cytosol]. Copper transport in via permease (no H+), encoded by WP_015904319.1.
- H+ [periplasm] + Potassium [periplasm] → H+ [cytosol] + Potassium [cytosol]. Potassium transport in via proton symport (periplasm), encoded by WP_015903010.1 or WP_015905474.1 or (WP_015905473.1 and WP_015905474.1).
- Potassium [cytosol] + H+ [periplasm] → H+ [cytosol] + Potassium [periplasm]. Potassium transport out via proton antiport (periplasm), encoded by WP_012663207.1 or WP_015903287.1 or WP_015903387.1 or WP_015906180.1 or WP_015906501.1.

Subsystem: Inorganic Ion Transport and Metabolism